Fatty acid beta-oxidation in Halorubrum hochstenium ATCC 700873

Class: Lipid metabolism. Proteins placed by automatic annotation (unreviewed entries).

Other members. Genes: C467_08075 (M0FB31)
